MapMan bin: Amino acid metabolism > biosynthesis > aspartate family > asparagine > glutamine-dependent asparagine synthetase
Species: Citrus clementina
Database: MapMan bin assignment (PLAZA 5.0)
Identifier: 4.1.2.1.1
Parent bin: Amino acid metabolism > biosynthesis > aspartate family > asparagine

Genes assigned to this bin (2):
- LOC18034523 (asparagine synthetase [glutamine-hydrolyzing] 1)
- LOC18036387 (asparagine synthetase [glutamine-hydrolyzing] 2)
